Lipid IV(A) biosynthesis in Mycoplana azooxidifex

Class: Glycolipid biosynthesis. Proteins placed by automatic annotation (unreviewed entries).

Sub-pathway: lipid IV(A) from (3R)-3-hydroxytetradecanoyl-[acyl-carrier-protein] and UDP-N-acetyl-alpha-D-glucosamine
Step 1 of 6: acyl-[acyl-carrier-protein]--UDP-N-acetylglucosamine O-acyltransferase (EC 2.3.1.129). Genes: lpxA (GGQ64_000016, A0A7W6GGZ1)
  a (3R)-hydroxyacyl-[ACP] + UDP-N-acetyl-alpha-D-glucosamine = a UDP-3-O-[(3R)-3-hydroxyacyl]-N-acetyl-alpha-D-glucosamine + holo-[ACP] [RHEA:67812]
Step 2 of 6: UDP-3-O-acyl-N-acetylglucosamine deacetylase (EC 3.5.1.108). Genes: lpxC (GGQ64_000512, A0A7W6D255)
  a UDP-3-O-[(3R)-3-hydroxyacyl]-N-acetyl-alpha-D-glucosamine + H2O = a UDP-3-O-[(3R)-3-hydroxyacyl]-alpha-D-glucosamine + acetate [RHEA:67816]
Step 6 of 6: tetraacyldisaccharide 4'-kinase (EC 2.7.1.130). Genes: lpxK (GGQ64_000967, A0A7W6D7R0)
  a lipid A disaccharide + ATP = a lipid IVA + ADP + H(+) [RHEA:67840]
